# Chromatin organisation > nucleosome remodeling > SWI/SNF chromatin remodeling complexes > core modules > component SWP73

Organism: Lonicera japonica
Source: MapMan bin assignment (PLAZA 5.0)

Genes assigned to this bin (2):
- Lju41A52T93
- Lj9A478T90

Identifier: 12.4.1.1.3
Parent bin: Chromatin organisation > nucleosome remodeling > SWI/SNF chromatin remodeling complexes > core modules
